Biosynthesis of enediyne antibiotics - Streptomyces nitrosporeus
KEGG pathway snk01059
Organism: Streptomyces nitrosporeus (Prokaryotes > Bacteria > Actinomycetota > Streptomyces)
Projected from a reference pathway through KEGG orthologs, so not all of it need apply to this organism.
Class: Metabolism > Metabolism of terpenoids and polyketides

Enediyne natural products are potent antitumor antibiotics produced by a variety of Actinomycetes. Enediyne has a unique structure consisting of three building blocks: aromatic, sugar and enediyne core. The enediyne core contains two acetylenic groups conjugated to a double bond in a 9- or 10-membered ring, and it is synthesized by an iterative type I polyketide synthase and other tailoring proteins. The 10-membered enediyne such as calicheamicin also contains an allylic trisulfide group, which acts as a trigger for diradical formation. This diagram shows the biosynthesis of C-1027, maduropeptin, neocarzinostatin, kedarcidin and calicheamicin. Some aromatic moieties are synthesized via iterative type I polyketide synthases, and others are derived from chorismate and aromatic amino acids such as tyrosine and azatyrosine. Finally, the aromatic and sugar building blocks are attached to the enediyne core by acyltransferases, condensation enzymes and glucosyltransferases.

## Reactions
  2-Hydroxy-5-methyl-1-naphthoate => 2,7-Dihydroxy-5-methyl-1-naphthoate. 2-Hydroxy-5-methyl-1-naphthoate + 2 Reduced ferredoxin + 2 H+ + Oxygen <=> 2,7-Dihydroxy-5-methyl-1-naphthoate + 2 Oxidized ferredoxin + H2O (R10796, EC 1.14.15.31). Catalysed by 2-hydroxy-5-methyl-1-naphthoate 7-hydroxylase: CP967_02920, CP967_04280, CP967_14380, CP967_15145, CP967_22285.
  3-Hydroxy-6,7,8-trimethoxy-2-naphthoate <=> 3-Hydroxy-7,8-dimethoxy-6-isopropoxy-2-naphthoate (R11389). Catalysed by radical SAM C-methyltransferase: CP967_12565.
  Malonyl-CoA => 6-Methylsalicylate. Acetyl-CoA + 3 Malonyl-CoA + NADPH + H+ <=> 6-Methylsalicylate + 4 CoA + 3 CO2 + NADP+ + H2O (R07253, EC 2.3.1.165). Catalysed by 6-methylsalicylic acid synthase: CP967_12660.
  NDP-2-amino-4-oxo-2,6-dideoxy-D-galactose <=> NDP-2-amino-2,6-dideoxy-D-galactose (R11433). Catalysed by NDP-hexose 4-ketoreductase: CP967_11145.

## Other genes on the map
  CP967_19910: epoxide hydrolase [K21159]

## Compounds on the reference map, across all species
L-Tyrosine; Malonyl-CoA; Chorismate; D-Mannose 1-phosphate; 6-Methylsalicylate; C-1027 Chromophore; Aromatized C-1027 chromophore; dTDP-4-dimethylamino-4,6-dideoxy-5-C-methyl-D-allose; 3,4-Dihydro-7-methoxy-2-methylene-3-oxo-2H-1,4-benzoxazine-5-carbonyl-CoA; (S)-3-Chloro-4,5-dihydroxy-beta-phenylalanyl-[pcp]; 3,4-Dihydro-7-methoxy-2-methylene-3-oxo-2H-1,4-benzoxazine-5-carboxylic acid; Calicheamicin gamma(1)I; Neocarzinostatin chromophore; 2-Amino-2-deoxyisochorismate; 3-(1-Carboxyvinyloxy)anthranilate; (S)-3-Chloro-beta-tyrosyl-[pcp]; 2-Hydroxy-7-methoxy-5-methyl-1-naphthoate; 2-Hydroxy-7-methoxy-5-methyl-1-naphthoyl-CoA; 2-Hydroxy-5-methyl-1-naphthoate; 2,7-Dihydroxy-5-methyl-1-naphthoate; Maduropeptin chromophore; Kedarcidin chromophore; 3,4-Dihydro-2-methylene-3-oxo-2H-1,4-benzoxazine-5-carboxylate; 3,4-Dihydro-7-hydroxy-2-methylene-3-oxo-2H-1,4-benzoxazine-5-carboxylate; (S)-beta-Tyrosine; (S)-beta-Tyrosyl-[pcp]; 3-(4-Hydroxyphenyl)-3-oxopropanoyl-[pcp]; 6-Methylsalicylyl-CoA; 3,6-Dimethylsalicylyl-CoA; NDP-D-mannose; NDP-4-oxo-6-deoxy-D-mannose; NDP-2,6-dideoxy-D-glycero-hex-2-enos-4-ulose; NDP-2-amino-4-oxo-2,6-dideoxy-D-galactose; NDP-2-amino-2,6-dideoxy-D-galactose; NDP-2-methylamino-2,6-dideoxy-D-galactose; 3,6,8-Trihydroxy-2-naphthoate; 3,6,7,8-Tetrahydroxy-2-naphthoate; 3-Hydroxy-6,7,8-trimethoxy-2-naphthoate; 3-Hydroxy-7,8-dimethoxy-6-isopropoxy-2-naphthoate; 3-Hydroxy-7,8-dimethoxy-6-isopropoxy-2-naphthoyl-CoA; Azatyrosine; (R)-2-Aza-beta-tyrosine; (R)-2-Aza-beta-tyrosyl-[pcp]; (R)-2-Aza-3-chloro-beta-tyrosyl-[pcp]; Calicheamicinone; Calicheamicin T0; 4-Deoxy-4-thio-alpha-D-digitoxosyl-calicheamicin T0; Calicheamicin PsAg; Calicheamicin alpha1(I); Calicheamicin alpha3(I); Orsellinate-[acp]; 2-Methoxyorsellinate-[acp]; 5-Iodo-2-methoxyorsellinate-[acp]; 3-Hydroxy-5-iodo-2-methoxyorsellinate-[acp]; 5-Iodo-2,3-dimethoxyorsellinate-[acp]; dTDP-4-hydroxyamino-4,6-dideoxy-alpha-D-glucose; dTDP-4-deoxy-4-thio-alpha-D-digitoxose; dTDP-3-O-methyl-beta-L-rhamnose; dTDP-4-ethylamino-3-O-methyl-2,4-dideoxy-L-threo-pentopyranose; 3-Hydroxyhexadeca-4,6,8,10,12,14-hexaenoyl-[acp]; 1,3,5,7,9,11,13-Pentadecaheptaene; 3-(2-Chloro-3-hydroxy-4-methoxyphenyl)-3-hydroxypropanoyl-[pcp]; dTDP-madurosamine

## Related pathways
  Phenylalanine, tyrosine and tryptophan biosynthesis; Polyketide sugar unit biosynthesis; Pyruvate metabolism
